EMBL GEMs Coprobacter secundus 177: TCA cycle
Organism: Coprobacter secundus 177
3 reactions and 6 genes.
The model file names no subsystems; reactions are grouped by the subsystem or pathway that their identifiers have in BiGG, VMH, KEGG or MetaCyc, so a group may be only a fragment of its pathway.

1. 2-oxoglutarate synthase (rev), EC 1.2.7.3
   2-Oxoglutarate + CoA + H+ + Oxidized ferredoxin => CO2 + Succinyl-CoA + Reduced ferredoxin  (cytosol)

2. Pyruvate carboxylase, EC 6.4.1.1
   ATP + Bicarbonate + Pyruvate => ADP + H+ + Oxaloacetate + Phosphate  (cytosol)
   Genes: WP_021931394.1 or WP_021931519.1 or WP_044230768.1 or (WP_021931393.1 and WP_021931519.1)

3. Pyruvate dehydrogenase (dihydrolipoamide dehydrogenase) reversible, EC 1.8.1.4
   NAD+ + Dihydrolipoamide => H+ + NADH + Lipoamide  (cytosol)
   Genes: WP_044228087.1 or WP_044230966.1

Genes: WP_021931394.1, WP_021931519.1, WP_044230768.1, WP_021931393.1, WP_044228087.1, WP_044230966.1